# Protein modification > phosphorylation > CMGC protein kinase superfamily > CK-II protein kinase heterodimer > catalytic subunit alpha

Organism: Salvia bowleyana
Source: MapMan bin assignment (PLAZA 5.0)

Genes assigned to this bin (5):
SalBow1G8009 SalBow5G4538 SalBow7G0628 SalBow5G5282 SalBow5G5627

Identifier: 18.4.3.9.1
Parent bin: Protein modification > phosphorylation > CMGC protein kinase superfamily > CK-II protein kinase heterodimer
